Peptidyl-diphthamide biosynthesis in Aramus guarauna

Class: Protein modification. Proteins placed by automatic annotation (unreviewed entries).

Member: diphthine--ammonia ligase (EC 6.3.1.14). Genes: Dph6 (ARAGUA_R06254, A0A7L1T5T1)
  diphthine-[translation elongation factor 2] + NH4(+) + ATP = diphthamide-[translation elongation factor 2] + AMP + diphosphate + H(+) [RHEA:19753]
Member: 2-(3-amino-3-carboxypropyl)histidine synthase (EC 2.5.1.108). Genes: Dph1 (ARAGUA_R04148, A0A7L1SUZ2)
  L-histidyl-[translation elongation factor 2] + S-adenosyl-L-methionine = 2-[(3S)-amino-3-carboxypropyl]-L-histidyl-[translation elongation factor 2] + S-methyl-5'-thioadenosine + H(+) [RHEA:36783]
Member: diphthine methyl ester synthase (EC 2.1.1.314). Genes: Dph5 (ARAGUA_R09733, A0A7L1T793)
  2-[(3S)-amino-3-carboxypropyl]-L-histidyl-[translation elongation factor 2] + 4 S-adenosyl-L-methionine = diphthine methyl ester-[translation elongation factor 2] + 4 S-adenosyl-L-homocysteine + 3 H(+) [RHEA:42652]
Other members. Genes: Dph2 (ARAGUA_R00975, A0A7L1SPR8)
